L-methionine biosynthesis via de novo pathway in Larus smithsonianus

Class: Amino-acid biosynthesis. Proteins placed by automatic annotation (unreviewed entries).

Sub-pathway: L-methionine from L-homocysteine (MetH route)
Step 1 of 1: methionine synthase (EC 2.1.1.13). Genes: Mtr_0 (LARSMI_R03295, A0A852G2M9)
  (6S)-5-methyl-5,6,7,8-tetrahydrofolate + L-homocysteine = (6S)-5,6,7,8-tetrahydrofolate + L-methionine [RHEA:11172]
